Isopentenyl diphosphate biosynthesis via DXP pathway in Campylobacter corcagiensis

Class: Isoprenoid biosynthesis. Proteins placed by automatic annotation (unreviewed entries).

Sub-pathway: isopentenyl diphosphate from 1-deoxy-D-xylulose 5-phosphate
Step 1 of 6: 1-deoxy-D-xylulose-5-phosphate reductoisomerase (EC 1.1.1.267). Genes: dxr (IMC76_02705, A0A7M1LGL3)
  2-C-methyl-D-erythritol 4-phosphate + NADP(+) = 1-deoxy-D-xylulose 5-phosphate + NADPH + H(+) [RHEA:13717]
Step 4 of 6: 2-C-methyl-D-erythritol 2,4-cyclodiphosphate synthase (EC 4.6.1.12); 2-C-methyl-D-erythritol 4-phosphate cytidylyltransferase (EC 2.7.7.60). Genes: ispDF (IMC76_05570, A0A7M1LDQ3)
  4-CDP-2-C-methyl-D-erythritol 2-phosphate = 2-C-methyl-D-erythritol 2,4-cyclic diphosphate + CMP [RHEA:23864]
  2-C-methyl-D-erythritol 4-phosphate + CTP + H(+) = 4-CDP-2-C-methyl-D-erythritol + diphosphate [RHEA:13429]
Step 5 of 6: (E)-4-hydroxy-3-methylbut-2-enyl-diphosphate synthase (flavodoxin) (EC 1.17.7.3). Genes: ispG (IMC76_05775, A0A7M1LE41)
  (2E)-4-hydroxy-3-methylbut-2-enyl diphosphate + oxidized [flavodoxin] + H2O + 2 H(+) = 2-C-methyl-D-erythritol 2,4-cyclic diphosphate + reduced [flavodoxin] [RHEA:43604]
Step 6 of 6: 4-hydroxy-3-methylbut-2-enyl diphosphate reductase (EC 1.17.7.4). Genes: ispH (IMC76_01000, A0A7M1LG69)
  dimethylallyl diphosphate + 2 oxidized [2Fe-2S]-[ferredoxin] + H2O = (2E)-4-hydroxy-3-methylbut-2-enyl diphosphate + 2 reduced [2Fe-2S]-[ferredoxin] + 2 H(+) [RHEA:24825]
  isopentenyl diphosphate + 2 oxidized [2Fe-2S]-[ferredoxin] + H2O = (2E)-4-hydroxy-3-methylbut-2-enyl diphosphate + 2 reduced [2Fe-2S]-[ferredoxin] + 2 H(+) [RHEA:24488]
